Phosphatidylinositol phosphate biosynthesis in Glycomyces albidus

Class: Phospholipid metabolism. Proteins placed by automatic annotation (unreviewed entries).

Member. Genes: GFD30_04245 (A0A6L5G574)
  a CDP-1,2-diacyl-sn-glycerol + 1D-myo-inositol 3-phosphate = a 1,2-diacyl-sn-glycero-3-phospho-(1D-myo-inositol-3-phosphate) + CMP + H(+) [RHEA:60504]
  1,2-di-(9Z-octadecenoyl)-sn-glycero-3-cytidine-5'-diphosphate + 1D-myo-inositol 3-phosphate = 1,2-di-(9Z-octadecenoyl)-sn-glycero-3-phospho-(1D-myo-inositol-3-phosphate) + CMP + H(+) [RHEA:61216]
